Organism: Mucor saturninus. Proteins placed by automatic annotation (unreviewed entries).

Sub-pathway: (R)-lactate from methylglyoxal
Step 1 of 2: lactoylglutathione lyase (EC 4.4.1.5). Genes: INT47_010672 (A0A8H7UT81)
  (R)-S-lactoylglutathione = methylglyoxal + glutathione [RHEA:19069]
Step 2 of 2: hydroxyacylglutathione hydrolase (EC 3.1.2.6). Genes: INT47_012497 (A0A8H7QR59), INT47_009354 (A0A8H7R5N6), INT47_000911 (A0A8H7VBI6)
  an S-(2-hydroxyacyl)glutathione + H2O = a 2-hydroxy carboxylate + glutathione + H(+) [RHEA:21864]

Pathway: methylglyoxal degradation (secondary metabolite metabolism) in Mucor saturninus.
